A KEGG organism pathway
Organism: Methanobacterium sp. BAmetb5 (Prokaryotes > Archaea > Methanobacteriota > Methanobacterium)
Projected from a reference pathway through KEGG orthologs, so not all of it need apply to this organism.

[Genes]
CIT02_04855: hypothetical protein [K02316; EC 2.7.7.101]
CIT02_05990: ribonuclease HII [K03470; EC 3.1.26.4]
CIT02_03950: hypothetical protein [K02319; EC 2.7.7.7]
CIT02_08135: DNA polymerase [K02319; EC 2.7.7.7]
CIT02_08650: DNA polymerase [K02319; EC 2.7.7.7]
CIT02_09040: DNA polymerase [K02319; EC 2.7.7.7]
CIT02_07360: DNA polymerase II [K02323; EC 2.7.7.7]
polC (CIT02_06615): DNA polymerase II large subunit [K02322; EC 2.7.7.7]
CIT02_10555: AAA family ATPase [K10726; EC 5.6.2.3]
CIT02_02170: DNA primase [K02683; EC 2.7.7.102]
CIT02_02175: DNA primase [K18882]
CIT02_07750: replication protein A [K07466]
pcn (CIT02_07915): proliferating cell nuclear antigen (pcna) [K04802]
CIT02_11270: replication factor C small subunit [K04801]
CIT02_11265: AAA family ATPase [K04800]
fen (CIT02_05450): flap endonuclease-1 [K04799; EC 3.1.-.-]
CIT02_06210: DNA ligase [K10747; EC 6.5.1.1, 6.5.1.6, 6.5.1.7]

This pathway is DNA replication - Methanobacterium sp. BAmetb5.
KEGG pathway meto03030
Class: Genetic Information Processing > Replication and repair
